Pathway: Glycine, serine and threonine metabolism - Cheilinus undulatus (humphead wrasse)
KEGG pathway cud00260
Organism: Cheilinus undulatus (humphead wrasse) (Eukaryotes > Animals > Fishes > other Teleostei)
Derived from the reference map by orthology, which does not show that the pathway is active here.
Class: Metabolism > Amino acid metabolism

Serine is derived from 3-phospho-D-glycerate, an intermediate of glycolysis, and glycine is derived from serine. Threonine is an essential amino acid, which animals cannot synthesize. In bacteria and plants, threonine is derived from aspartate.

Serine biosynthesis, glycerate-3P => serine (module M00020, complete in this genome):
1) 3-Phospho-D-glycerate <=> 3-Phosphonooxypyruvate. 3-Phospho-D-glycerate + NAD+ <=> 3-Phosphonooxypyruvate + NADH + H+ (R01513, EC 1.1.1.95). Catalysed by D-3-phosphoglycerate dehydrogenase / 2-oxoglutarate reductase: phgdh (121522734).
2) 3-Phosphonooxypyruvate <=> O-Phospho-L-serine. O-Phospho-L-serine + 2-Oxoglutarate <=> 3-Phosphonooxypyruvate + L-Glutamate (R04173, EC 2.6.1.52). Catalysed by phosphoserine aminotransferase: psat1 (121509382).
3) O-Phospho-L-serine => L-Serine. O-Phospho-L-serine + H2O <=> L-Serine + Orthophosphate (R00582, EC 3.1.3.3). Catalysed by phosphoserine phosphatase: psph (121521072).

Betaine biosynthesis, choline => betaine (module M00555, complete in this genome):
1) Choline => Betaine aldehyde. Choline + Acceptor <=> Betaine aldehyde + Reduced acceptor (R01025, EC 1.1.99.1). Catalysed by choline dehydrogenase: chdh (121517889).
2) Betaine aldehyde => Betaine. Betaine aldehyde + NAD+ + H2O <=> Betaine + NADH + 2 H+ (R02565, EC 1.2.1.8). Catalysed by aldehyde dehydrogenase family 7 member A1: aldh7a1 (121512782). Alternatively: Betaine aldehyde + NADP+ + H2O <=> Betaine + NADPH + 2 H+ (R02566, EC 1.2.1.8). Catalysed by aldehyde dehydrogenase family 7 member A1: aldh7a1.

Glycine cleavage system (module M00621, complete in this genome):
1) Glycine + Lipoylprotein <=> [Protein]-S8-aminomethyldihydrolipoyllysine + CO2 (R03425, EC 1.4.4.2). Catalysed by glycine cleavage system P protein (glycine dehydrogenase): gldc (121510127).
2) [Protein]-S8-aminomethyldihydrolipoyllysine + Tetrahydrofolate <=> Dihydrolipoylprotein + 5,10-Methylenetetrahydrofolate + Ammonia (R04125, EC 2.1.2.10). Catalysed by glycine cleavage system T protein (aminomethyltransferase): amt (121517646).
3) Dihydrolipoylprotein => Lipoylprotein. Dihydrolipoylprotein + NAD+ <=> Lipoylprotein + NADH + H+ (R03815, EC 1.8.1.4). Catalysed by dihydrolipoyl dehydrogenase: dldh (121515237).
4) From the substrate of step 2: Glycine + Tetrahydrofolate => Ammonia + 5,10-Methylenetetrahydrofolate. Glycine + Tetrahydrofolate + NAD+ <=> 5,10-Methylenetetrahydrofolate + Ammonia + CO2 + NADH + H+ (R01221, EC 1.4.1.27). Catalysed by glycine cleavage system P protein (glycine dehydrogenase): gldc; dihydrolipoyl dehydrogenase: dldh; glycine cleavage system T protein (aminomethyltransferase): amt; glycine cleavage system H protein: gcshb (121510455), 121515354.

Betaine metabolism, animals, betaine => glycine (module M00974, complete in this genome):
1) Betaine => N,N-Dimethylglycine. Betaine + L-Homocysteine <=> N,N-Dimethylglycine + L-Methionine (R02821, EC 2.1.1.5). Catalysed by betaine-homocysteine S-methyltransferase: 121509995, 121510073, 121510074, 121510092, bhmt (121525687).
2) N,N-Dimethylglycine => Sarcosine. N,N-Dimethylglycine + Tetrahydrofolate + Electron-transferring flavoprotein <=> Sarcosine + 5,10-Methylenetetrahydrofolate + Reduced electron-transferring flavoprotein (R01565, EC 1.5.8.4). Catalysed by dimethylglycine dehydrogenase: dmgdh (121525709).
3) Sarcosine => Glycine. Sarcosine + Tetrahydrofolate + Electron-transferring flavoprotein <=> Glycine + 5,10-Methylenetetrahydrofolate + Reduced electron-transferring flavoprotein (R00611, EC 1.5.8.3). Catalysed by sarcosine dehydrogenase: sardh (121525654).

Cysteine biosynthesis, homocysteine + serine => cysteine (module M00338, complete in this genome):
1) L-Serine + L-Homocysteine => L-Cystathionine. L-Serine + L-Homocysteine <=> L-Cystathionine + H2O (R01290, EC 4.2.1.22). Catalysed by cystathionine beta-synthase: 121506291, cbsb (121522806).
2) L-Cystathionine <=> L-Cysteine. L-Cystathionine + H2O <=> L-Cysteine + Ammonia + 2-Oxobutanoate (R01001, EC 4.4.1.1). Catalysed by cystathionine gamma-lyase: 121511790, 121512574.

Creatine pathway (module M00047, complete in this genome):
1) L-Arginine => Guanidinoacetate. L-Arginine + Glycine <=> L-Ornithine + Guanidinoacetate (R00565, EC 2.1.4.1). Catalysed by glycine amidinotransferase: gatm (121525039).
2) Guanidinoacetate => Creatine. S-Adenosyl-L-methionine + Guanidinoacetate <=> S-Adenosyl-L-homocysteine + Creatine (R01883, EC 2.1.1.2). Catalysed by guanidinoacetate N-methyltransferase: gamt (121512853).
3) Creatine => Phosphocreatine. ATP + Creatine <=> ADP + Phosphocreatine (R01881, EC 2.7.3.2). Catalysed by creatine kinase: 121509848, 121515509, 121520881, ckmt2a (121525555), ckba (121526075); creatine kinase M-type: zgc:172076 (121508367), ckma (121519328), ckmb (121524973).
4) Phosphocreatine => Creatinine. Phosphocreatine <=> Creatinine + Orthophosphate (R07420). Non-enzymatic.

Betaine degradation, bacteria, betaine => pyruvate (module M00975, partly present):
1) Betaine => N,N-Dimethylglycine. Reaction R13016. No gene is listed for this step.
2) N,N-Dimethylglycine => Sarcosine. Reaction R01565 (dmgdh), as in step 2 of module M00974.
3) Sarcosine => Glycine. Sarcosine + H2O + Oxygen <=> Glycine + Formaldehyde + Hydrogen peroxide (R00610, EC 1.5.3.1). Catalysed by sarcosine oxidase / L-pipecolate oxidase: pipox (121516489).
4) Glycine <=> L-Serine. 5,10-Methylenetetrahydrofolate + Glycine + H2O <=> Tetrahydrofolate + L-Serine (R00945, EC 2.1.2.1). Catalysed by glycine hydroxymethyltransferase: shmt1 (121503852), shmt2 (121507001).
5) L-Serine => Pyruvate. L-Serine <=> Pyruvate + Ammonia (R00220, EC 4.3.1.17, 4.3.1.19). Catalysed by threonine dehydratase: 121510629; L-serine/L-threonine ammonia-lyase: 121509421, sdsl (121525927).

Further reactions:
L-Threonine <=> Glycine. L-Threonine <=> Glycine + Acetaldehyde (R00751, EC 4.1.2.48). Catalysed by threonine aldolase: tha1 (121527847), 121527849.
Glycine => Glyoxylate. Glycine + H2O + Oxygen <=> Glyoxylate + Ammonia + Hydrogen peroxide (R00366, EC 1.4.3.3). Catalysed by D-amino-acid oxidase: 121509370.
Glycine <=> Sarcosine. S-Adenosyl-L-methionine + Glycine <=> S-Adenosyl-L-homocysteine + Sarcosine (R00367, EC 2.1.1.20). Catalysed by glycine N-methyltransferase: gnmt (121526476).
Glycine <=> L-2-Amino-3-oxobutanoic acid. Acetyl-CoA + Glycine <=> CoA + L-2-Amino-3-oxobutanoic acid (R00371, EC 2.3.1.29). Catalysed by glycine C-acetyltransferase: gcat (121529118).
Aminoacetone => Methylglyoxal. Aminoacetone + H2O + Oxygen <=> Methylglyoxal + Ammonia + Hydrogen peroxide (R02529, EC 1.4.3.21, 1.4.3.4). Catalysed by monoamine oxidase: maoa (121522402), si:ch211-127i16.2 (121525318); primary-amine oxidase: 121503615, 121503616, 121512262, 121512263, 121529602.
Glycine <=> Glyoxylate. Glycine + 2-Oxoglutarate <=> Glyoxylate + L-Glutamate (R00372, EC 2.6.1.44). Catalysed by alanine-glyoxylate transaminase / (R)-3-amino-2-methylpropionate-pyruvate transaminase: 121524781, 121525364; alanine-glyoxylate transaminase / serine-glyoxylate transaminase / serine-pyruvate transaminase: agxta (121511824), agxtb (121520661).
Glycine => 5-Aminolevulinate. Succinyl-CoA + Glycine <=> 5-Aminolevulinate + CoA + CO2 (R00830, EC 2.3.1.37). Catalysed by 5-aminolevulinate synthase: alas1 (121507466), alas2 (121517763), 121518228.
Glycine <=> L-Allothreonine. L-Allothreonine <=> Glycine + Acetaldehyde (R06171, EC 4.1.2.48). Catalysed by threonine aldolase: tha1, 121527849.
L-Threonine => 2-Oxobutanoate. L-Threonine <=> 2-Oxobutanoate + Ammonia (R00996, EC 4.3.1.19). Catalysed by threonine dehydratase: 121510629; L-serine/L-threonine ammonia-lyase: 121509421, sdsl.
L-Threonine => L-2-Amino-3-oxobutanoic acid. L-Threonine + NAD+ <=> L-2-Amino-3-oxobutanoic acid + NADH + H+ (R01465, EC 1.1.1.103). Catalysed by threonine 3-dehydrogenase: tdh (121521618), tdh2 (121526610).
L-Serine <=> Hydroxypyruvate. L-Serine + Pyruvate <=> Hydroxypyruvate + L-Alanine (R00585, EC 2.6.1.51). Catalysed by alanine-glyoxylate transaminase / serine-glyoxylate transaminase / serine-pyruvate transaminase: agxta, agxtb.
L-Serine <=> Glycine. L-Serine + Glyoxylate <=> Hydroxypyruvate + Glycine (R00588, EC 2.6.1.45). Catalysed by alanine-glyoxylate transaminase / serine-glyoxylate transaminase / serine-pyruvate transaminase: agxta, agxtb.
D-Serine <=> Pyruvate. D-Serine <=> Pyruvate + Ammonia (R00221, EC 4.3.1.18). Catalysed by D-serine ammonia-lyase: zgc:162816 (121520448).
L-Serine => L-Cysteine. L-Serine + Hydrogen sulfide <=> L-Cysteine + H2O (R00891, EC 4.2.1.22). Catalysed by cystathionine beta-synthase: 121506291, cbsb.
D-Glycerate <=> Hydroxypyruvate. D-Glycerate + NAD+ <=> Hydroxypyruvate + NADH + H+ (R01388, EC 1.1.1.81). Catalysed by glyoxylate/hydroxypyruvate reductase: grhprb (121508636), grhpra (121516399).
D-Glycerate <=> Hydroxypyruvate. D-Glycerate + NADP+ <=> Hydroxypyruvate + NADPH + H+ (R01392, EC 1.1.1.79, 1.1.1.81). Catalysed by glyoxylate/hydroxypyruvate reductase: grhprb, grhpra.
D-Glycerate => 2-Phospho-D-glycerate. D-Glycerate + ATP <=> 2-Phospho-D-glycerate + ADP (R08572, EC 2.7.1.165). Catalysed by glycerate 2-kinase: glyctk (121529577).
2-Phospho-D-glycerate <=> 3-Phospho-D-glycerate (R01518, EC 5.4.2.11). Catalysed by 2,3-bisphosphoglycerate-dependent phosphoglycerate mutase: pgam1b (121507884), 121511595, pgam2 (121525302); bisphosphoglycerate/phosphoglycerate mutase: bpgm (121515662).

Modules complete in this genome:
Serine biosynthesis, glycerate-3P => serine (M00020)
Cysteine biosynthesis, homocysteine + serine => cysteine (M00338)
Creatine pathway (M00047)
Betaine biosynthesis, choline => betaine (M00555)
Glycine cleavage system (M00621)
Betaine metabolism, animals, betaine => glycine (M00974)
